DTTP biosynthesis in Frankia casuarinae

Class: Pyrimidine metabolism. Proteins placed by automatic annotation (unreviewed entries).

Member: thymidylate synthase (FAD) (EC 2.1.1.148). Genes: thyX (Francci3_3547, Q2J743)
  dUMP + (6R)-5,10-methylene-5,6,7,8-tetrahydrofolate + NADPH + H(+) = dTMP + (6S)-5,6,7,8-tetrahydrofolate + NADP(+) [RHEA:29043]
